# Homologous recombination - Mycoplasmopsis californica ST-6
KEGG pathway mcr03440
Organism: Mycoplasmopsis californica ST-6 (Prokaryotes > Bacteria > Mycoplasmatota > Mycoplasmopsis)
Projected from a reference pathway through KEGG orthologs, so not all of it need apply to this organism.
Class: Genetic Information Processing > Replication and repair

Homologous recombination (HR) is essential for the accurate repair of DNA double-strand breaks (DSBs), potentially lethal lesions. HR takes place in the late S-G2 phase of the cell cycle and involves the generation of a single-stranded region of DNA, followed by strand invasion, formation of a Holliday junction, DNA synthesis using the intact strand as a template, branch migration and resolution. It is investigated that RecA/Rad51 family proteins play a central role. The breast cancer susceptibility protein Brca2 and the RecQ helicase BLM (Bloom syndrome mutated) are tumor suppressors that maintain genome integrity, at least in part, through HR.

Genes
ssb (MCFN_02045): single-stranded DNA-binding protein [K03111]
recO (MCFN_02675): DNA recombination protein RecO [K03584]
recR (MCFN_02955): recombination protein RecR [K06187]
recA (MCFN_02465): recombinase RecA [K03553]
ruvA (MCFN_01315): Holliday junction DNA helicase RuvA [K03550]
ruvB (MCFN_01320): Holliday junction DNA helicase RuvB [K03551; EC 5.6.2.4]
recD (MCFN_03445): RecD/TraA family helicase [K03581; EC 3.1.11.5]
dnaE (MCFN_03345): DNA polymerase III subunit alpha [K02337; EC 2.7.7.7]
polC (MCFN_03010): DNA polymerase III subunit alpha [K03763; EC 2.7.7.7]
dnaN (MCFN_00010): DNA polymerase III subunit beta [K02338; EC 2.7.7.7]
dnaX (MCFN_02945): DNA polymerase III subunits gamma and tau [K02343; EC 2.7.7.7]
holA (MCFN_01575): DNA polymerase III subunit delta [K02340; EC 2.7.7.7]
dnaH (MCFN_02965): DNA polymerase III subunit delta' [K02341; EC 2.7.7.7]
